Peptidyl-diphthamide biosynthesis in Schistosoma mansoni

Class: Protein modification. Proteins placed by automatic annotation (unreviewed entries).

Member: diphthine--ammonia ligase (EC 6.3.1.14). Genes: A0A5K4F8B7
  diphthine-[translation elongation factor 2] + NH4(+) + ATP = diphthamide-[translation elongation factor 2] + AMP + diphosphate + H(+) [RHEA:19753]
Member: diphthine methyl ester synthase (EC 2.1.1.314). Genes: A0A3Q0KDI0
  2-[(3S)-amino-3-carboxypropyl]-L-histidyl-[translation elongation factor 2] + 4 S-adenosyl-L-methionine = diphthine methyl ester-[translation elongation factor 2] + 4 S-adenosyl-L-homocysteine + 3 H(+) [RHEA:42652]
Other members. Genes: A0A3Q0KTD6
